110505.10 (emmamglass/ProbioticsAndWomensHealth): genome-scale metabolic model of Mycobacterium heckeshornense
File 110505.10.sbml in the GitHub repository emmamglass/ProbioticsAndWomensHealth.

The model has 1480 reactions, 1623 metabolites and 1766 genes. Metabolites by compartment: cytosol 1579, extracellular 44.
The model file names no subsystems; reactions are grouped by the subsystem or pathway that their identifiers have in BiGG, VMH, KEGG or MetaCyc, so a group may be only a fragment of its pathway.

Subsystems (reactions, genes):
- Reactions with no subsystem: 110, 215
- Purine metabolism: 81, 113
- Porphyrin and chlorophyll metabolism: 49, 59
- Exchange and demand reactions: 45, 0
- Pyrimidine metabolism: 43, 55
- Fatty acid biosynthesis: 43, 101
- Transport: 39, 0
- Phenylalanine metabolism: 31, 109
- Arginine and proline metabolism: 31, 69
- Metabolism of xenobiotics by cytochrome P450: 29, 15
- Cysteine and methionine metabolism: 29, 33
- Glycine, serine and threonine metabolism: 27, 44
- Glycolysis / Gluconeogenesis: 27, 85
- Tyrosine metabolism: 26, 28
- Valine, leucine and isoleucine degradation: 26, 148
- Ubiquinone and other terpenoid-quinone biosynthesis: 26, 54
- Alanine, aspartate and glutamate metabolism: 23, 31
- Nicotinate and nicotinamide metabolism: 22, 27
- Fatty acid elongation: 21, 80
- Pentose phosphate pathway: 20, 28
- Starch and sucrose metabolism: 18, 28
- Benzoate degradation: 17, 65
- Valine, leucine and isoleucine biosynthesis: 17, 15
- Phenylalanine, tyrosine and tryptophan biosynthesis: 17, 23
- Steroid hormone biosynthesis: 17, 9
- Tryptophan metabolism: 16, 45
- Folate biosynthesis: 16, 21
- Glycerophospholipid metabolism: 15, 17
- Pyruvate metabolism: 15, 45
- Methane metabolism: 15, 40
- Glyoxylate and dicarboxylate metabolism: 14, 35
- Histidine metabolism: 14, 37
- Terpenoid backbone biosynthesis: 14, 15
- Biosynthesis of 12-, 14- and 16-membered macrolides: 14, 6
- One carbon pool by folate: 14, 11
- Fructose and mannose metabolism: 13, 18
- Pantothenate and CoA biosynthesis: 13, 21
- Citrate cycle (TCA cycle): 13, 18
- Fatty Acid Degradation: 12, 154
- Lysine biosynthesis: 11, 28
- Carotenoid biosynthesis: 11, 7
- Steroid biosynthesis: 11, 2
- Sulfur metabolism: 10, 32
- Limonene and pinene degradation: 10, 77
- Amino sugar and nucleotide sugar metabolism: 10, 16
- Glutathione metabolism: 10, 14
- Chlorocyclohexane and chlorobenzene degradation: 10, 10
- Chloroalkane and chloroalkene degradation: 9, 36
- Galactose metabolism: 9, 17
- Streptomycin biosynthesis: 9, 15
- Thiamine metabolism: 9, 10
- Riboflavin metabolism: 9, 10
- Vitamin B6 metabolism: 9, 6
- Drug metabolism - cytochrome P450: 8, 17
- Geraniol degradation: 8, 59
- beta-Alanine metabolism: 8, 110
- Glycerolipid metabolism: 8, 56
- Butanoate metabolism: 8, 18
- Polycyclic aromatic hydrocarbon degradation: 8, 11
- Fluorobenzoate degradation: 8, 11
- Drug metabolism - other enzymes: 8, 10
- Aminobenzoate degradation: 7, 19
- Selenocompound metabolism: 7, 25
- Biotin metabolism: 7, 10
- Steroid degradation: 7, 20
- Propanoate metabolism: 7, 13
- Biosynthesis of type II polyketide products: 6, 4
- Pentose and glucuronate interconversions: 6, 27
- Caprolactam degradation: 6, 20
- alpha-Linolenic acid metabolism: 6, 10
- Taurine and hypotaurine metabolism: 6, 8
- Sesquiterpenoid and triterpenoid biosynthesis: 6, 2
- Xylene degradation: 6, 8
- Toluene degradation: 6, 14
- Peptidoglycan biosynthesis: 6, 14
- Glucosinolate biosynthesis: 6, 1
- Naphthalene degradation: 5, 14
- Primary bile acid biosynthesis: 5, 9
- Biosynthesis of unsaturated fatty acids: 5, 48
- Lysine degradation: 5, 21
- Styrene degradation: 5, 13
- Monoterpenoid biosynthesis: 5, 11
- Nitrogen metabolism: 5, 15
- Lipopolysaccharide biosynthesis: 5, 5
- C5-Branched dibasic acid metabolism: 4, 9
- D-Arginine and D-ornithine metabolism: 4, 18
- Carbon fixation pathways in prokaryotes: 4, 7
- Arachidonic acid metabolism: 4, 1
- Synthesis and degradation of ketone bodies: 4, 6
- Retinol metabolism: 3, 17
- Cyanoamino acid metabolism: 3, 8
- Inositol phosphate metabolism: 3, 3
- Ascorbate and aldarate metabolism: 3, 19
- Penicillin and cephalosporin biosynthesis: 3, 3
- fatty acid beta-oxidation II (peroxisome): 3, 52
- D-Alanine metabolism: 3, 5
- Sphingolipid metabolism: 3, 5
- Biosynthesis of ansamycins: 3, 7
- Carbon fixation in photosynthetic organisms: 3, 5
- D-Glutamine and D-glutamate metabolism: 3, 4
- phytyl diphosphate biosynthesis: 3, 1
- Phenylpropanoid biosynthesis: 2, 8
- flaviolin dimer and mompain biosynthesis: 2, 1
- Ethylbenzene degradation: 2, 9
- Puromycin biosynthesis: 2, 2
- Polyketide sugar unit biosynthesis: 2, 1
- molybdenum cofactor biosynthesis: 2, 8
- Butirosin and neomycin biosynthesis: 2, 3
- Aminoacyl-tRNA biosynthesis: 2, 3
- Tetracycline biosynthesis: 2, 2
- capsaicin biosynthesis: 2, 0
- pyruvate fermentation to acetate and lactate I: 1, 12
- superpathway of cytosolic glycolysis (plants), pyruvate dehydrogenase and TCA cycle: 1, 6
- unsaturated, even numbered fatty acid beta-oxidation: 1, 44
- gallate degradation II: 1, 2
- Phosphonate and phosphinate metabolism: 1, 1
- Ether lipid metabolism: 1, 2
- acetyl-CoA fermentation to butanoate II: 1, 1
- Biosynthesis of siderophore group nonribosomal peptides: 1, 2
- nylon-6 oligomer degradation: 1, 1
- phenazine-1-carboxylate biosynthesis: 1, 1
- superpathway of seleno-compound metabolism: 1, 2
- beta-alanine biosynthesis II: 1, 8
- bile acid 7alpha-dehydroxylation: 1, 1
- cyanate degradation: 1, 2
- Tropane, piperidine and pyridine alkaloid biosynthesis: 1, 4
- trehalose degradation I (low osmolarity): 1, 1
- methanol oxidation to carbon dioxide: 1, 2
- N-Glycan biosynthesis: 1, 5
- Dioxin degradation: 1, 2
- rebeccamycin biosynthesis: 1, 1
- 4-hydroxyphenylacetate degradation: 1, 2
- Glycosphingolipid biosynthesis - ganglio series: 1, 1
- Biosynthesis of vancomycin group antibiotics: 1, 1
- Novobiocin biosynthesis: 1, 1
- Lipoic acid metabolism: 1, 1
- sulfide oxidation III (persulfide dioxygenase): 1, 1
- L-lysine degradation VI: 1, 1
- Clavulanic acid biosynthesis: 1, 1
- Bisphenol degradation: 1, 1
- base-degraded thiamine salvage: 1, 1
- enterobacterial common antigen biosynthesis: 1, 1
- citrate lyase activation: 1, 1
- L-proline biosynthesis II (from arginine): 1, 0
- superpathway of phospholipid biosynthesis I (bacteria): 1, 0
- L-lysine biosynthesis I: 1, 0
- iron reduction and absorption: 1, 0

Biomass reaction Biomass Reaction: 0.4 Protein biosynthesis + 0.15 RNA transcription + 0.05 DNA replication + 0.05 Lipid + 0.2 Cofactor Pool + 20 H2O + 20 ATP => Biomass + 20 ADP + 20 Phosphate